iYali4 (Yarrowia_lipolytica_W29-GEM): Arginine and proline metabolism / Biosynthesis of secondary metabolites / 2-Oxocarboxylic acid metabolism / Biosynthesis of amino acids
Organism: Yarrowia lipolytica CLIB122
5 reactions and 3 genes.

- acetyl-CoA + L-glutamate -> CoA + H+ + N-acetyl-L-glutamate in the mitochondrion. N-acteylglutamate synthase, encoded by YALI0E13057g.
- ATP + N-acetyl-L-glutamate -> ADP + N-acetyl-L-gamma-glutamyl phosphate in the mitochondrion. acetylglutamate kinase, encoded by YALI0B17666g.
- H+ + N-acetyl-L-gamma-glutamyl phosphate + NADPH -> 2-acetamido-5-oxopentanoate + NADP(+) + phosphate in the mitochondrion. N-acetyl-g-glutamyl-phosphate reductase, encoded by YALI0B17666g.
- 2-acetamido-5-oxopentanoate + L-glutamate -> 2-oxoglutarate + N(2)-acetyl-L-ornithine in the mitochondrion. acteylornithine transaminase, encoded by YALI0D22847g.
- L-glutamate + N(2)-acetyl-L-ornithine -> N-acetyl-L-glutamate + ornithine in the mitochondrion. ornithine transacetylase, encoded by YALI0E13057g.